UMP biosynthesis via salvage pathway in Pullulanibacillus pueri

Class: Pyrimidine metabolism. Proteins placed by automatic annotation (unreviewed entries).

Sub-pathway: UMP from uracil
Step 1 of 1: uracil phosphoribosyltransferase (EC 2.4.2.9). Genes: upp (GCM10007096_26280, A0A8J3EMQ1)
  UMP + diphosphate = 5-phospho-alpha-D-ribose 1-diphosphate + uracil [RHEA:13017]

Sub-pathway: UMP from uridine
Step 1 of 1: uridine/cytidine kinase (EC 2.7.1.48). Genes: udk (GCM10007096_31670, A0A8J2ZZ59)
  cytidine + ATP = CMP + ADP + H(+) [RHEA:24674]
  uridine + ATP = UMP + ADP + H(+) [RHEA:16825]
